One subsystem of Corynebacterium-Pseudopelargi (paromita98/RECONSTRUCTION-OF-GENOME-SCALE-METABOLIC-MODEL), a genome-scale metabolic model of Corynebacterium pseudopelargi: 7 reactions and 1 gene.

1. L-Cysteine hydrogen-sulfide-lyase (deaminating; pyruvate-forming), EC 4.4.1.1, 4.2.1.15
   H2O + L-Cysteine → H+ + Pyruvate + NH3 + H2S  (cytosol)
   Genes: NZ_CP033898_1_538592_539713

2. L-Cystine L-Cysteine-lyase (deaminating), EC 4.4.1.1, 4.2.1.15
   H2O + L-Cystine ⇌ Pyruvate + NH3 + Thiocysteine  (cytosol)
   Genes: NZ_CP033898_1_538592_539713

3. Cystathionine L-homocysteine-lyase (deaminating), EC 4.4.1.13, 4.4.1.6, 4.4.1.8
   H2O + Cystathionine → Pyruvate + NH3 + Homocysteine  (cytosol)

4. Selenocystathionine L-homocysteine-lyase (deaminating), EC 4.4.1.13, 4.4.1.6, 4.4.1.8
   H2O + Selenocystathionine → Pyruvate + NH3 + Selenohomocysteine  (cytosol)

5. S-Alkyl-L-cysteine alkylthiol-lyase (deaminating), EC 4.4.1.13, 4.4.1.6, 4.4.1.8
   H2O + H+ + S-Alkyl-L-cysteine → Pyruvate + NH3 + Alkyl thiol  (cytosol)

6. RS-CH2-CH(NH3+)COO- thiol-lyase (deaminating), EC 4.4.1.13, 4.4.1.6, 4.4.1.8
   H2O + H+ + S-Aryl-L-cysteine → Pyruvate + NH3 + RSH  (cytosol)

7. L-cystathionine L-homocysteine-lyase (deaminating; pyruvate-forming), EC 4.4.1.13, 4.4.1.6, 4.4.1.8
   H2O + (2R)-2-azaniumyl-4-{[(2R)-2-azaniumyl-2-carboxylatoethyl]sulfanyl}butanoate → Pyruvate + NH3 + Homocysteine  (cytosol)

Subsystem: glucosinolate biosynthesis from trihomomethionine